Vitamin B6 metabolism in Enterococcus gallinarum ERR2221324
Subsystem of AGORA2 Enterococcus gallinarum ERR2221324, a genome-scale metabolic model of Enterococcus gallinarum ERR2221324, version 2.01. It holds 5 reactions and 5 genes.

1. Erythrose 4-phosphate dehydrogenase, EC 1.2.1.72
   D-Erythrose 4-phosphate + Water + Nicotinamide adenine dinucleotide ⇌ 4-Phospho-D-erythronate + 2 proton + Nicotinamide adenine dinucleotide - reduced  (cytosol)
   Genes: ERR2221324.contigs.RAST.CDS.2318 or ERR2221324.contigs.RAST.CDS.86

2. Pyridoxine biosynthesis glutamine amidotransferase, EC 2.4.2.-
   Glyceraldehyde 3-phosphate + L-glutamine + D-ribulose 5-phosphate(2-) → L-glutamate + 3 Water + proton + hydrogenphosphate + Pyridoxal 5-phosphate  (cytosol)

3. O-Phospho-4-hydroxy-L-threonine:2-oxoglutarate aminotransferase, EC 2.6.1.52
   L-glutamate + 2-Oxo-3-hydroxy-4-phosphobutanoate ⇌ 2-Oxoglutarate + O-Phospho-4-hydroxy-L-threonine  (cytosol)
   Genes: ERR2221324.contigs.RAST.CDS.646

4. 4-Hydroxy-L-threonine synthase, EC 4.2.3.1
   Water + O-Phospho-4-hydroxy-L-threonine → 4-Hydroxy-L-threonine + hydrogenphosphate  (cytosol)
   Genes: ERR2221324.contigs.RAST.CDS.2725

5. NAD-dependent threonine 4-phosphate dehydrogenase, EC 1.1.1.262
   Nicotinamide adenine dinucleotide + O-Phospho-4-hydroxy-L-threonine ⇌ 2-Amino-3-oxo-4-phosphonooxybutyrate + proton + Nicotinamide adenine dinucleotide - reduced  (cytosol)
   Genes: ERR2221324.contigs.RAST.CDS.1733

Genes: ERR2221324.contigs.RAST.CDS.2725, ERR2221324.contigs.RAST.CDS.2318, ERR2221324.contigs.RAST.CDS.86, ERR2221324.contigs.RAST.CDS.646, ERR2221324.contigs.RAST.CDS.1733